Organism: Chitinophaga eiseniae. Proteins placed by automatic annotation (unreviewed entries).

Sub-pathway: phosphatidylethanolamine from CDP-diacylglycerol
Step 2 of 2: phosphatidylserine decarboxylase (EC 4.1.1.65). Genes: psd (SAMN04488128_1021127, A0A1T4RGM8)
  a 1,2-diacyl-sn-glycero-3-phospho-L-serine + H(+) = a 1,2-diacyl-sn-glycero-3-phosphoethanolamine + CO2 [RHEA:20828]

Not placed at a step:
Other members. Genes: SAMN04488128_10223 (A0A1T4PV92)

Pathway: phosphatidylethanolamine biosynthesis (phospholipid metabolism) in Chitinophaga eiseniae.
